Organism: Punica granatum
Source: MapMan bin assignment (PLAZA 5.0)

Pex1-Pex6 subcomplex (2):
PGR102G0872, PGR119G1212

PEX1-PEX6 membrane anchor component PEX26 (1):
PGR044G2364

MapMan bin: Protein translocation > peroxisome > importomer translocation system > receptor export system
Identifier: 23.4.1.5
Parent bin: Protein translocation > peroxisome > importomer translocation system
Child terms with annotated genes: Protein translocation > peroxisome > importomer translocation system > receptor export system > Pex1-Pex6 subcomplex (2); Protein translocation > peroxisome > importomer translocation system > receptor export system > PEX1-PEX6 membrane anchor component PEX26 (1)
